Valine, leucine, and isoleucine metabolism in Photobacterium proteolyticum 13 12
Subsystem of EMBL GEMs Photobacterium proteolyticum 13 12, a genome-scale metabolic model of Photobacterium proteolyticum 13 12. It holds 19 reactions and 15 genes.
The model file names no subsystems; reactions are grouped by the subsystem or pathway that their identifiers have in BiGG, VMH, KEGG or MetaCyc, so a group may be only a fragment of its pathway.

1. 3-hydroxyisobutyryl-CoA hydrolase, EC 3.1.2.4
   H2O + (S)-3-Hydroxyisobutyryl-CoA → Coenzyme A + H+ + 3-Hydroxy-2-methylpropanoate  (cytosol)

2. 3-hydroxyisobutyrate dehydrogenase, EC 1.1.1.35
   Nicotinamide adenine dinucleotide + 3-Hydroxy-2-methylpropanoate → H+ + Nicotinamide adenine dinucleotide - reduced + (S)-Methylmalonate semialdehyde  (cytosol)
   Genes: WP_075767581.1

3. Acyl CoA dehydrogenase  isobutyryl CoA, EC 1.3.99.2
   O2 + 2 Isobutyryl-CoA → 2 H2O + 2 2-Methylprop-2-enoyl-CoA  (cytosol)

4. Dihydroxy-acid dehydratase (2,3-dihydroxy-3-methylbutanoate), EC 4.2.1.9
   (R)-2,3-Dihydroxy-3-methylbutanoate → 3-Methyl-2-oxobutanoate + H2O  (cytosol)
   Genes: WP_075762003.1

5. 2-isopropylmalate synthase, EC 2.3.3.13
   3-Methyl-2-oxobutanoate + Acetyl-CoA + H2O → 3-Carboxy-3-hydroxy-4-methylpentanoate + Coenzyme A + H+  (cytosol)
   Genes: WP_075763538.1

6. 2-isopropylmalate hydratase, EC 4.2.1.33
   2-Isopropylmaleate + H2O ⇌ 3-Carboxy-3-hydroxy-4-methylpentanoate  (cytosol)
   Genes: WP_075763535.1 and WP_075763536.1

7. Valine transaminase, EC 2.6.1.6
   2-Oxoglutarate + L-Valine ⇌ 3-Methyl-2-oxobutanoate + L-Glutamate  (cytosol)
   Genes: WP_075762002.1

8. Valine-pyruvate aminotransferase, EC 2.6.1.66
   3-Methyl-2-oxobutanoate + L-Alanine → Pyruvate + L-Valine  (cytosol)
   Genes: WP_075762035.1

9. 2-aceto-2-hydroxybutanoate synthase, EC 2.2.1.6
   2-Oxobutanoate + H+ + Pyruvate → (S)-2-Aceto-2-hydroxybutanoate + CO2  (cytosol)
   Genes: (WP_075762000.1 and WP_075762001.1) or (WP_075763545.1 and WP_075763546.1)

10. Ketol-acid reductoisomerase (2-Acetolactate), EC 1.1.1.86
   (S)-2-Aceto-2-hydroxybutanoate + H+ + Nicotinamide adenine dinucleotide phosphate - reduced ⇌ (R)-2,3-Dihydroxy-3-methylpentanoate + Nicotinamide adenine dinucleotide phosphate  (cytosol)
   Genes: WP_075763300.1

11. Dihydroxy-acid dehydratase (2,3-dihydroxy-3-methylpentanoate), EC 4.2.1.9
   (R)-2,3-Dihydroxy-3-methylpentanoate → (S)-3-Methyl-2-oxopentanoate + H2O  (cytosol)
   Genes: WP_075762003.1

12. Isoleucine transaminase, EC 2.6.1.42
   2-Oxoglutarate + L-Isoleucine ⇌ (S)-3-Methyl-2-oxopentanoate + L-Glutamate  (cytosol)
   Genes: WP_075762002.1

13. Leucine transaminase (irreversible), EC 2.6.1.67
   4-Methyl-2-oxopentanoate + L-Glutamate → 2-Oxoglutarate + L-Leucine  (cytosol)
   Genes: WP_075762002.1

14. Acetolactate synthase, EC 2.2.1.6
   H+ + 2 Pyruvate → (S)-2-Acetolactate + CO2  (cytosol)
   Genes: (WP_075762000.1 and WP_075762001.1) or (WP_075763545.1 and WP_075763546.1)

15. Ketol-acid reductoisomerase (2,3-dihydroxy-3-methylbutanoate), EC 1.1.1.86
   (R)-2,3-Dihydroxy-3-methylbutanoate + Nicotinamide adenine dinucleotide phosphate ⇌ (S)-2-Acetolactate + H+ + Nicotinamide adenine dinucleotide phosphate - reduced  (cytosol)
   Genes: WP_075763300.1

16. 3-isopropylmalate dehydrogenase, EC 1.1.1.85
   3-Carboxy-2-hydroxy-4-methylpentanoate + Nicotinamide adenine dinucleotide → 3-Carboxy-4-methyl-2-oxopentanoate + H+ + Nicotinamide adenine dinucleotide - reduced  (cytosol)
   Genes: WP_075763537.1

17. 2-Oxo-4-methyl-3-carboxypentanoate decarboxylation, EC 1.1.1.85
   3-Carboxy-4-methyl-2-oxopentanoate + H+ → 4-Methyl-2-oxopentanoate + CO2  (cytosol)
   Genes: WP_075763537.1 (can also be spontaneous)

18. 3-isopropylmalate dehydratase, EC 4.2.1.33
   3-Carboxy-2-hydroxy-4-methylpentanoate ⇌ 2-Isopropylmaleate + H2O  (cytosol)
   Genes: WP_075763535.1 and WP_075763536.1

19. L-threonine deaminase, EC 4.3.1.19
   L-Threonine → 2-Oxobutanoate + Ammonium  (cytosol)
   Genes: WP_075762050.1 or WP_075766508.1

Genes: WP_075762000.1, WP_075762001.1, WP_075763545.1, WP_075763546.1, WP_075762003.1, WP_075767581.1, WP_075762002.1, WP_075763537.1, WP_075763535.1, WP_075763536.1, WP_075763538.1, WP_075763300.1, WP_075762050.1, WP_075766508.1, WP_075762035.1